EMBL GEMs Porphyrobacter colymbi JCM 18338: Transport, Outer Membrane Porin
Organism: Porphyrobacter colymbi JCM 18338
65 reactions and 5 genes.
The model file names no subsystems; reactions are grouped by the subsystem or pathway that their identifiers have in BiGG, VMH, KEGG or MetaCyc, so a group may be only a fragment of its pathway.

reaction | equation | compartment | EC | gene rule | PMID
ACtex: Acetate transport via diffusion (extracellular to periplasm) | Acetate [extracellular space] <=> Acetate [periplasm] | several | - | WP_086737512.1 | -
ALAALAtex: D-alanyl-D-alanine (DalaDala) transport via diffusion (extracellular to periplasm) | D-Alanyl-D-alanine [extracellular space] <=> D-Alanyl-D-alanine [periplasm] | several | - | - | -
ANHGMtex: GlcNAc-anhMurNAc transport via diffusion (extracellular to periplasm) | N-Acetyl-D-glucosamine(anhydrous)N-Acetylmuramic acid [extracellular space] <=> N-Acetyl-D-glucosamine(anhydrous)N-Acetylmuramic acid [periplasm] | several | - | - | -
ASNtex: L-asparagine transport via diffusion (extracellular to periplasm) | L-Asparagine [extracellular space] <=> L-Asparagine [periplasm] | several | - | - | -
BUTSO3tex: Butanesulfonate transport via diffusion (extracellular to periplasm) | Butanesulfonate [extracellular space] <=> Butanesulfonate [periplasm] | several | - | WP_086737512.1 | -
BUTtex: Butyrate transport via diffusion (extracellular to periplasm) | Butyrate (n-C4:0) [extracellular space] <=> Butyrate (n-C4:0) [periplasm] | several | - | WP_086737512.1 | -
CA2tex: Calcium (Ca+2) transport via diffusion (extracellular to periplasm) | Calcium [extracellular space] <=> Calcium [periplasm] | several | 3.6.3.8 | WP_086737512.1 | -
CD2tex: Cadmium (Cd+2) transport via diffusion (extracellular to periplasm) | Cadmium [extracellular space] <=> Cadmium [periplasm] | several | - | WP_086737512.1 | -
CLBtex: Cellobiose transport transport via diffusion extracellular to periplasm | Cellobiose [extracellular space] <=> Cellobiose [periplasm] | several | - | WP_086738556.1 | -
CLBtpp: Cellobiose transport via permease | Cellobiose [periplasm] => Cellobiose [cytosol] | several | - | - | -
CLtex: Chloride (Cl-1) transport via diffusion (extracellular to periplasm) | Chloride [extracellular space] <=> Chloride [periplasm] | several | - | WP_086737512.1 | -
CO2tex: CO2 transport via diffusion (extracellular to periplasm) | CO2 [extracellular space] <=> CO2 [periplasm] | several | - | WP_086737512.1 | -
COBALT2tex: Cobalt (Co+2) transport via diffusion (extracellular to periplasm) | Co2+ [extracellular space] <=> Co2+ [periplasm] | several | - | WP_086737512.1 | -
CU2tex: Copper (Cu+2) transport via diffusion (extracellular to periplasm) | Cu2+ [extracellular space] <=> Cu2+ [periplasm] | several | - | WP_086737512.1 | -
CUtex: Copper (Cu+1) transport via diffusion (extracellular to periplasm) | Cu+ [extracellular space] <=> Cu+ [periplasm] | several | - | WP_086737512.1 | -
DALAtex: D-Alanine transport via diffusion (extracellular to periplasm) | D-Alanine [extracellular space] <=> D-Alanine [periplasm] | several | - | - | -
DARBtex: D-arabinose transport via diffusion (extracellular to periplasm) | D Arabinose [extracellular space] <=> D Arabinose [periplasm] | several | - | WP_086738556.1 | -
DCAtex: Decanoate transport via diffusion (extracellular to periplasm) | Decanoate (n-C10:0) [extracellular space] <=> Decanoate (n-C10:0) [periplasm] | several | - | - | -
ETHSO3tex: Ethanesulfonate transport via diffusion (extracellular to periplasm) | Ethanesulfonate [extracellular space] <=> Ethanesulfonate [periplasm] | several | - | WP_086737512.1 | -
ETOHtex: Ethanol transport via diffusion (extracellular to periplasm) | Ethanol [extracellular space] <=> Ethanol [periplasm] | several | - | WP_086737512.1 | -
FE2tex: Iron (II) transport via diffusion (extracellular to periplasm) | Fe2+ [extracellular space] <=> Fe2+ [periplasm] | several | - | WP_086737512.1 | -
FE3tex: Iron (III) transport via diffusion (extracellular to periplasm) | Fe3+ [extracellular space] <=> Fe3+ [periplasm] | several | - | WP_086737512.1 | -
FOAMtex: Formamide transport via diffusion extracellular to periplasm | Formamide [extracellular space] <=> Formamide [periplasm] | several | - | - | -
FORtex: Formate transport via diffusion (extracellular to periplasm) | Formate [extracellular space] <=> Formate [periplasm] | several | - | WP_086737512.1 | -
GALCTNtex: D-galactonate transport via diffusion (extracellular to periplasm) | D-Galactonate [extracellular space] <=> D-Galactonate [periplasm] | several | - | - | -
GALtex: D-galactose transport via diffusion (extracellular to periplasm) | D-Galactose [extracellular space] <=> D-Galactose [periplasm] | several | - | - | -
GALURtex: D-galacturonate transport via diffusion (extracellular to periplasm) | D-Galacturonate [extracellular space] <=> D-Galacturonate [periplasm] | several | - | WP_086737512.1 | -
GLCNtex: D-gluconate transport via diffusion (extracellular to periplasm) | D-Gluconate [extracellular space] <=> D-Gluconate [periplasm] | several | - | - | -
GLCtex: Glucose transport via diffusion (extracellular to periplasm) | D-Glucose [extracellular space] <=> D-Glucose [periplasm] | several | - | WP_086734893.1 | -
GLCURtex: D-glucuronat transport via diffusion (extracellular to periplasm) | D-Glucuronate [extracellular space] <=> D-Glucuronate [periplasm] | several | - | WP_086737512.1 | -
GLYCtex: Glycerol transport via diffusion (extracellular to periplasm) | Glycerol [extracellular space] <=> Glycerol [periplasm] | several | - | WP_086734893.1 or WP_086737512.1 | -
H2Otex: H2O transport via diffusion (extracellular to periplasm) | H2O [extracellular space] <=> H2O [periplasm] | several | - | WP_086734986.1 or WP_086737512.1 or WP_086741150.1 (can also be spontaneous) | -
H2Stex: H2s transport via diffusion (extracellular to periplasm) | Hydrogen sulfide [extracellular space] <=> Hydrogen sulfide [periplasm] | several | - | - | -
H2tex: Hydrogen transport via diffusion (extracellular to periplasm) | H2 [extracellular space] <=> H2 [periplasm] | several | - | WP_086737512.1 | -
Htex: Proton transport via diffusion (extracellular to periplasm) | H+ [extracellular space] <=> H+ [periplasm] | several | - | WP_086737512.1 | -
ILEtex: L-isoleucine transport via diffusion (extracellular to periplasm) | L-Isoleucine [extracellular space] <=> L-Isoleucine [periplasm] | several | - | WP_086737512.1 | -
INSTtex: Inositol transport via diffusion (extracellular to periplasm) | Myo-Inositol [extracellular space] <=> Myo-Inositol [periplasm] | several | - | - | -
ISETACtex: Isethionate transport via diffusion (extracellular to periplasm) | Isethionic acid [extracellular space] <=> Isethionic acid [periplasm] | several | - | WP_086737512.1 | -
Ktex: Potassium transport via diffusion (extracellular to periplasm) | Potassium [extracellular space] <=> Potassium [periplasm] | several | - | WP_086737512.1 | -
LCTStex: Lactose transport via diffusion (extracellular to periplasm) | Lactose [extracellular space] <=> Lactose [periplasm] | several | - | - | -
LEUtex: L-leucine transport via diffusion (extracellular to periplasm) | L-Leucine [extracellular space] <=> L-Leucine [periplasm] | several | - | WP_086737512.1 | -
MEOHtex: Methanol transport via diffusion (extracellular to periplasm) | Methanol [extracellular space] <=> Methanol [periplasm] | several | - | WP_086737512.1 | -
MG2tex: Magnesium (Mg+2) transport via diffusion (extracellular to periplasm) | Magnesium [extracellular space] <=> Magnesium [periplasm] | several | - | WP_086737512.1 | -
MNtex: Manganese (Mn+2) transport via diffusion (extracellular to periplasm) | Mn2+ [extracellular space] <=> Mn2+ [periplasm] | several | - | WP_086737512.1 | -
MOBDtex: Molybdate transport via diffusion (extracellular to periplasm) | Molybdate [extracellular space] <=> Molybdate [periplasm] | several | - | WP_086737512.1 | -
NAtex: Sodium transport via diffusion (extracellular to periplasm) | Sodium [extracellular space] <=> Sodium [periplasm] | several | - | WP_086737512.1 | -
NH4tex: Ammonia transport via diffusion (extracellular to periplasm) | Ammonium [extracellular space] <=> Ammonium [periplasm] | several | - | WP_086737512.1 (can also be spontaneous) | -
NI2tex: Nickel transport via diffusion (extracellular to periplasm) | Nickel [extracellular space] <=> Nickel [periplasm] | several | - | WP_086737512.1 | -
NO2tex: Nitrite transport via diffusion (extracellular to periplasm) | Nitrite [extracellular space] <=> Nitrite [periplasm] | several | - | WP_086737512.1 | -
NO3tex: Nitrate transport via diffusion (extracellular to periplasm) | Nitrate [extracellular space] <=> Nitrate [periplasm] | several | - | WP_086737512.1 | -
OCTAtex: Octanoate transport via diffusion (extracellular to periplasm) | Octanoate (n-C8:0) [extracellular space] <=> Octanoate (n-C8:0) [periplasm] | several | - | - | -
PItex: Phosphate transport via diffusion (extracellular to periplasm) | Phosphate [extracellular space] <=> Phosphate [periplasm] | several | - | WP_086737512.1 | -
PPAtex: Propionate transport via diffusion | Propionate (n-C3:0) [extracellular space] <=> Propionate (n-C3:0) [periplasm] | several | - | WP_086737512.1 | -
PROGLYtex: L-Prolinylglycine transport via diffusion (extracellular to periplasm) | L-Prolinylglycine [extracellular space] <=> L-Prolinylglycine [periplasm] | several | - | - | -
PTRCtex: Putrescine transport via diffusion (extracellular to periplasm) | Putrescine [extracellular space] <=> Putrescine [periplasm] | several | - | - | -
PYRtex: Pyruvate transport via diffusion (extracellular to periplasm) | Pyruvate [extracellular space] <=> Pyruvate [periplasm] | several | - | WP_086737512.1 | -
RAFFtex: Raffinose transport transport via diffusion extracellular to periplasm | Raffinose [extracellular space] <=> Raffinose [periplasm] | several | - | WP_086738556.1 | -
SKMtex: Shikimate transport via diffusion (extracellular to periplasm) | Shikimate [extracellular space] <=> Shikimate [periplasm] | several | - | - | -
SO3tex: Sulfite transport via diffusion (extracellular to periplasm) | Sulfite [extracellular space] <=> Sulfite [periplasm] | several | - | WP_086737512.1 | -
SO4tex: Sulfate transport via diffusion (extracellular to periplasm) | Sulfate [extracellular space] <=> Sulfate [periplasm] | several | - | WP_086737512.1 | -
SULFACtex: Sulfoaceate transport via diffusion (extracellular to periplasm) | Sulfoacetate [extracellular space] <=> Sulfoacetate [periplasm] | several | - | WP_086737512.1 | -
TAURtex: Taurine transport via diffusion (extracellular to periplasm) | Taurine [extracellular space] <=> Taurine [periplasm] | several | - | WP_086737512.1 | -
TSULtex: Thiosulfate transport via diffusion (extracellular to periplasm) | Thiosulfate [extracellular space] <=> Thiosulfate [periplasm] | several | - | WP_086737512.1 | -
VALtex: L-valine transport via diffusion (extracellular to periplasm) | L-Valine [extracellular space] <=> L-Valine [periplasm] | several | - | WP_086737512.1 | -
Zn2tex: Zinc (Zn+2) transport via diffusion (extracellular to periplasm) | Zinc [extracellular space] <=> Zinc [periplasm] | several | - | WP_086737512.1 | -

Genes: WP_086737512.1, WP_086738556.1, WP_086734893.1, WP_086734986.1, WP_086741150.1